MapMan bin: Protein homeostasis > ubiquitin-proteasome system > ubiquitin-fold protein conjugation > ubiquitin conjugation (ubiquitylation) > ubiquitin-ligase E3 activities > RBR-type E3 ligase activities > E3 ubiquitin ligase (RBR-Helicase)
Species: Sequoiadendron giganteum
Database: MapMan bin assignment (PLAZA 5.0)
Identifier: 19.2.2.1.4.4.3
Parent bin: Protein homeostasis > ubiquitin-proteasome system > ubiquitin-fold protein conjugation > ubiquitin conjugation (ubiquitylation) > ubiquitin-ligase E3 activities > RBR-type E3 ligase activities

Genes assigned to this bin (1):
- SEGI_02546
